Tryptophan metabolism in Trichuris muris
Subsystem of Trichuris-muris-Bay-2023-iTMU798 (StochasticBiology/MROs), a genome-scale metabolic model of Trichuris muris. It holds 9 reactions and 13 genes.
The model file names no subsystems; reactions are grouped by the subsystem or pathway that their identifiers have in BiGG, VMH, KEGG or MetaCyc, so a group may be only a fragment of its pathway.

1. RHEA:30799 (WBPTMR0378), EC 1.1.1.35, 1.1.1.211
   (3S)-hydroxybutanoyl-CoA + NAD(+) ⇌ acetoacetyl-CoA + NADH + H(+)  (cytosol)
   Genes: TMUE_3000011978

2. RHEA:21036 (WBPTMR0395), EC 2.3.1.9
   2 acetyl-CoA ⇌ acetoacetyl-CoA + CoA  (cytosol)
   Genes: TMUE_3000014293

3. RHEA:26558 (WBPTMR0385), EC 4.2.1.116
   H2O + (2E)-butenoyl-CoA ⇌ (3S)-hydroxybutanoyl-CoA  (mitochondria)
   Genes: TMUE_2000010679

4. RHEA:30799 (WBPTMR0377), EC 1.1.1.35, 1.1.1.211
   (3S)-hydroxybutanoyl-CoA + NAD(+) ⇌ acetoacetyl-CoA + NADH + H(+)  (mitochondria)
   Genes: TMUE_3000011978

5. RHEA:21036 (WBPTMR0396), EC 2.3.1.9
   2 acetyl-CoA ⇌ acetoacetyl-CoA + CoA  (mitochondria)
   Genes: TMUE_3000014293

6. RHEA:18533 (WBPTMR1173), EC 4.1.1.28
   5-hydroxy-L-tryptophan + H(+) → CO2 + serotonin  (cytosol)
   Genes: TMUE_2000010660 or TMUE_0000000410 or TMUE_0000000415 or TMUE_2000010666 or TMUE_2000010665 or TMUE_0000000416 or TMUE_0000002482

7. RHEA:24536 (WBPTMR1176), EC 1.13.11.11, 1.13.11.52
   O2 + L-tryptophan ⇌ N-formyl-L-kynurenine  (cytosol)
   Genes: no_ortholog

8. RHEA:13009 (WBPTMR1172), EC 3.5.1.9
   H2O + N-formyl-L-kynurenine → formate + L-kynurenine + H(+)  (cytosol)
   Genes: TMUE_3000014358

9. RHEA:16813 (WBPTMR1175), EC 3.7.1.3
   H2O + L-kynurenine → anthranilate + L-alanine + H(+)  (cytosol)
   Genes: TMUE_2000006281